Pathway: Phosphonate and phosphinate metabolism - Cryptococcus bacillisporus
KEGG pathway cbas00440
Organism: Cryptococcus bacillisporus (Eukaryotes > Fungi > Basidiomycetes > Tremellomycetes)
The steps and any description are KEGG's general ones. This genome's genes are matched to them by orthology.
Class: Metabolism > Metabolism of other amino acids

Reactions
  CMP-2-aminoethylphosphonate => Diacylglyceryl-2-aminoethylphosphonate. CMP-2-aminoethylphosphonate + 1,2-Diacyl-sn-glycerol <=> CMP + Diacylglyceryl-2-aminoethylphosphonate (R04920, EC 2.7.8.1). Catalysed by ethanolaminephosphotransferase: I312_104146 (91984191).
  N-Trimethyl-2-aminoethylphosphonate => CMP-N-trimethyl-2-aminoethylphosphonate. CTP + N-Trimethyl-2-aminoethylphosphonate <=> Diphosphate + CMP-N-trimethyl-2-aminoethylphosphonate (R02590, EC 2.7.7.15). Catalysed by choline-phosphate cytidylyltransferase: I312_101299 (91981347).
